Primary root development

Organism: Manihot esculenta
Source: Plant Reactome R-MES-9030654; GO: primary root development (GO:0080022)

Inferred computationally, by protein orthology, from the curated rice pathway; names of forms and residue numbers follow that pathway's proteins.

Parent pathway: Root structure development

Steps (the source gives no order):

(1) Expression of CINV1
Outputs: Homologues of CINV1
Compartment: cytosol
Where:
  Homologues of CINV1 = any of LOC110609930, LOC110606566

(2) Expression of DGL1
Outputs: Homologues of DGL1
Compartment: nucleoplasm
Where:
  Homologues of DGL1 = any of LOC110601931, LOC110627590, LOC110630298

(3) Expression of GATB
Outputs: LOC110612006
Compartment: mitochondrial matrix

(4) Expression of GLU3
Outputs: LOC110628418
Compartment: plasma membrane

(5) Expression of GNA1
Outputs: LOC110621759
Compartment: cytosol

(6) Expression of MOGS
Outputs: LOC110629359
Compartment: endoplasmic reticulum membrane

(7) Expression of SPR1
Outputs: LOC110613103
Compartment: mitochondrion

(8) Expression of TOP1
Outputs: Homologues of TOP1
Compartment: nucleoplasm
Where:
  Homologues of TOP1 = any of LOC110601738, Manes.03G135300.v8.1, Manes.03G135240.v8.1

(9) Expression of ORC3
Outputs: LOC110620408
Compartment: nucleoplasm

(10) Proteosomal degradation of IAA13
Inputs: Homologues of OsIAA11
Compartment: nucleoplasm
Where:
  Homologues of OsIAA11 = any of LOC110621960, LOC110614921, LOC110621914, Manes.15G036200.v8.1, LOC110610670, LOC110619966

(11) Expression of LBD1-8
Outputs: Homologues of LBD1-8
Compartment: nucleoplasm
Activators (+): LOC110603073
Where:
  Homologues of LBD1-8 = any of LOC110624565, LOC110607296, LOC110618830

(12) Binding of IAA13 to ARF19
LOC110603073 + Homologues of OsIAA11 => ARF19:IAA13
Compartment: nucleoplasm
Inhibitors (-): IAA
Where:
  ARF19:IAA13 = complex of LOC110603073, Homologues of OsIAA11
  IAA = indole-3-acetic acid

Genes (24): LOC110601738, LOC110601931, LOC110603073, LOC110606566, LOC110607296, LOC110609930, LOC110610670, LOC110612006, LOC110613103, LOC110614921, LOC110618830, LOC110619966, LOC110620408, LOC110621759, LOC110621914, LOC110621960, LOC110624565, LOC110627590, LOC110628418, LOC110629359, LOC110630298, Manes.03G135240.v8.1, Manes.03G135300.v8.1, Manes.15G036200.v8.1